phaeogem Chrysoparadoxa australica: L-lysine biosynthesis II
Organism: Chrysoparadoxa australica
7 reactions and 20 genes.

- L-aspartate 4-semialdehyde + phosphate + NADP+ <=> L-aspartyl-4-phosphate + NADPH + H+ in the cytosol. L-Aspartate-4-semialdehyde:NADP+ oxidoreductase (phosphorylating), encoded by (C_australica_Contig_10370_1_1) or (C_australica_Contig_2970_1_1) or (C_australica_Contig_31_13_5).
- L-aspartate + ATP => L-aspartyl-4-phosphate + ADP in the cytosol. ATP:L-aspartate 4-phosphotransferase, encoded by (C_australica_Contig_1418_1_1) or (C_australica_Contig_1270_2_2) or (C_australica_Contig_21596_1_1) or (C_australica_Contig_1794_1_2) or (C_australica_Contig_8178_1_1).
- L,L-diaminopimelate <=> meso-diaminopimelate in the cytosol. LL-2,6-Diaminoheptanedioate 2-epimerase, encoded by (C_australica_Contig_331_13_4 and C_australica_Contig_19493_1_1) or (C_australica_Contig_331_13_4) or (C_australica_Contig_19493_1_1).
- meso-diaminopimelate + H+ => L-lysine + CO2 in the cytosol. meso-2,6-Diaminoheptanedioate carboxy-lyase, encoded by (C_australica_Contig_278_17_1 and C_australica_Contig_278_19_1) or (C_australica_Contig_15203_1_1).
- pyruvate + L-aspartate 4-semialdehyde => H+ + (2S,4S)-4-hydroxy-2,3,4,5-tetrahydrodipicolinate + H2O in the cytosol. L-Aspartate-4-semialdehyde hydro-lyase (adding pyruvate and, encoded by (C_australica_Contig_5054_1_1) or (C_australica_Contig_165_14_1) or (C_australica_Contig_1077_3_1) or (C_australica_Contig_2773_2_1) or (C_australica_Contig_3869_2_1) or (C_australica_Contig_3869_2_1 and C_australica_Contig_165_14_1).
- (2S,4S)-4-hydroxy-2,3,4,5-tetrahydrodipicolinate + NAD(P)H + H+ => (S)-2,3,4,5-tetrahydrodipicolinate + NAD(P)+ + H2O in the cytosol. RXN-14014, encoded by C_australica_Contig_1107_4_1.
- acetyl-CoA + (S)-2,3,4,5-tetrahydrodipicolinate + H2O => coenzyme A + L-2-acetamido-6-oxoheptanedioate in the cytosol. Acetyl-CoA:L-2,3,4,5-tetrahydrodipicolinate N2-acetyltransferase, encoded by C_australica_Contig_9070_1_1.

Genes: C_australica_Contig_9070_1_1, C_australica_Contig_10370_1_1, C_australica_Contig_2970_1_1, C_australica_Contig_31_13_5, C_australica_Contig_1418_1_1, C_australica_Contig_1270_2_2, C_australica_Contig_21596_1_1, C_australica_Contig_1794_1_2, C_australica_Contig_8178_1_1, C_australica_Contig_278_17_1, C_australica_Contig_278_19_1, C_australica_Contig_15203_1_1, C_australica_Contig_331_13_4, C_australica_Contig_19493_1_1, C_australica_Contig_5054_1_1, C_australica_Contig_165_14_1, C_australica_Contig_1077_3_1, C_australica_Contig_2773_2_1, C_australica_Contig_3869_2_1, C_australica_Contig_1107_4_1